Organism: Spinactinospora alkalitolerans. Proteins placed by automatic annotation (unreviewed entries).

Sub-pathway: 1-deoxy-D-xylulose 5-phosphate from D-glyceraldehyde 3-phosphate and pyruvate
Step 1 of 1: 1-deoxy-D-xylulose-5-phosphate synthase (EC 2.2.1.7). Genes: dxs (HDA32_001895, A0A852TTE0)
  D-glyceraldehyde 3-phosphate + pyruvate + H(+) = 1-deoxy-D-xylulose 5-phosphate + CO2 [RHEA:12605]

Pathway: 1-deoxy-D-xylulose 5-phosphate biosynthesis (metabolic intermediate biosynthesis) in Spinactinospora alkalitolerans.
